# Bacterial secretion system - Aromatoleum bremense
KEGG pathway abre03070
Organism: Aromatoleum bremense (Prokaryotes > Bacteria > Betaproteobacteria > Aromatoleum)
Genes are placed on KEGG's reference pathway by orthology. The organism may not use every step.
Class: Environmental Information Processing > Membrane transport

Gram-negative bacteria secrete a wide range of proteins whose functions include biogenesis of organelles, such as pilli and flagella, nutrient acquisition, virulence, and efflux of drugs and other toxins. Six distinct secretion systems have been shown to mediate protein export through the inner and outer membranes of Gram-negative bacteria. These pathways are highly conserved throughout the Gram-negative bacterial species. In Gram-positive bacteria, secreted proteins are commonly translocated across the single membrane by the Sec pathway or the two-arginine (Tat) pathway.

Genes:
- pbN1_26160: Outer membrane protein, TolC family [K12340]
- pbN1_25980: RTX secretion [K11003]
- family: protein [K11003]
- pbN1_26000: putative peptide ABC transporter fusion protein of transmembrane and ATP binding protein [K11004]
- gspD1 (pbN1_06170): Type II secretion system protein [K02453]
- gspD2 (pbN1_26360): Type II secretion system protein [K02453]
- gspC (pbN1_06160): Type II secretion system protein [K02452]
